Organism: Cucumis sativus L.
Source: MapMan bin assignment (PLAZA 5.0)

Genes assigned to this bin (1):
- CsaV3_6G003860

MapMan bin: Lipid metabolism > fatty acid biosynthesis > mitochondrial fatty acid synthase (mtFAS) system > phosphopantetheinyl transferase (mtPPT)
Identifier: 5.1.5.2
Parent bin: Lipid metabolism > fatty acid biosynthesis > mitochondrial fatty acid synthase (mtFAS) system
